Pathway: Vancomycin resistance - Allofrancisella guangzhouensis
KEGG pathway fgu01502
Organism: Allofrancisella guangzhouensis (Prokaryotes > Bacteria > other Gammaproteobacteria > Allofrancisella)
Genes are placed on KEGG's reference pathway by orthology. The organism may not use every step.
Only part of this genome's gene assignments is listed here.
Class: Human Diseases > Drug resistance: antimicrobial

Genes:
* alr (SD28_04170): alanine racemase [K01775; EC 5.1.1.1]
* SD28_04460: D-alanyl-D-alanine carboxypeptidase [K07260; EC 3.4.17.14]
